One subsystem of EMBL GEMs Parvibaculum lavamentivorans DS 1, a genome-scale metabolic model of Parvibaculum lavamentivorans DS 1: 12 reactions and 8 genes.
The model file names no subsystems; reactions are grouped by the subsystem or pathway that their identifiers have in BiGG, VMH, KEGG or MetaCyc, so a group may be only a fragment of its pathway.

- H2O + Two linked disacharide pentapeptide and tripeptide murein units (uncrosslinked, middle of chain) → D-Alanine + Two linked disacharide tetrapeptide and tripeptide murein units (uncrosslinked, middle of chain) in the periplasm. Murein D,D-carboxypeptidase (murein5p3p) (periplasm) (EC 3.4.16.4), encoded by WP_012111719.1 or WP_012112038.1.
- H2O + Two linked disacharide tetrapeptide and tripeptide murein units (uncrosslinked, middle of chain) → D-Alanine + Two linked disacharide tripeptide murein units (uncrosslinked, middle of chain) in the periplasm. Murein L,D-carboxypeptidase (murein4p3p) (periplasm) (EC 3.4.17.13), no gene assigned.
- 2 Undecaprenyl-diphospho-N-acetylmuramoyl-(N-acetylglucosamine)-L-ala-D-glu-meso-2,6-diaminopimeloyl-D-ala-D-ala [cytosol] → 2 H+ [cytosol] + 2 Undecaprenyl diphosphate [cytosol] + Two linked disacharide pentapeptide murein units (uncrosslinked, middle of chain) [periplasm]. Murein polymerizing transglycosylase, encoded by WP_012109773.1 or WP_012110766.1 or WP_012111333.1 or WP_012112209.1 or (WP_012110766.1 and WP_012112462.1).
- Two linked disacharide pentapeptide murein units (uncrosslinked, middle of chain) → D-Alanine + Two disacharide linked murein units, pentapeptide crosslinked tetrapeptide (A2pm->D-ala) (middle of chain) in the periplasm. Murein crosslinking transpeptidase 1A:(A2pm->D-ala) (periplasm), encoded by WP_012110766.1 or WP_012111402.1.
- H2O + Two disacharide linked murein units, pentapeptide crosslinked tetrapeptide (A2pm->D-ala) (middle of chain) → D-Alanine + Two disacharide linked murein units, tetrapeptide corsslinked tetrapeptide (A2pm->D-ala) (middle of chain) in the periplasm. Murein D,D-carboxypeptidase (murein5px4p) (periplasm) (EC 3.4.16.4), encoded by WP_012111719.1 or WP_012112038.1.
- Two linked disacharide pentapeptide murein units (uncrosslinked, middle of chain) → D-Alanyl-D-alanine + Two disacharide linked murein units, pentapeptide corsslinked tripeptide (A2pm->A2pm) (middle of chain) in the periplasm. Murein crosslinking transpeptidase 1B:(A2pm->A2pm) (periplasm), encoded by WP_012110766.1 or WP_012111402.1.
- H2O + Two linked disacharide pentapeptide murein units (uncrosslinked, middle of chain) → D-Alanine + Two linked disacharide pentapeptide and tetrapeptide murein units (uncrosslinked, middle of chain) in the periplasm. Murein D,D-carboxypeptidase (murein5p5p) (periplasm) (EC 3.4.16.4), encoded by WP_012111719.1 or WP_012112038.1.
- H2O + Two linked disacharide pentapeptide and tetrapeptide murein units (uncrosslinked, middle of chain) → D-Alanine + Two linked disacharide tetrapeptide murein units (uncrosslinked, middle of chain) in the periplasm. Murein D,D-carboxypeptidase (murein5p4p) (periplasm) (EC 3.4.16.4), encoded by WP_012111719.1 or WP_012112038.1.
- H2O + Two linked disacharide tetrapeptide murein units (uncrosslinked, middle of chain) → D-Alanine + Two linked disacharide tetrapeptide and tripeptide murein units (uncrosslinked, middle of chain) in the periplasm. Murein L,D-carboxypeptidase (murein4p4p) (periplasm) (EC 3.4.17.13), no gene assigned.
- Undecaprenyl-diphospho-N-acetylmuramoyl-(N-acetylglucosamine)-L-ala-D-glu-meso-2,6-diaminopimeloyl-D-ala-D-ala [cytosol] + Two linked disacharide pentapeptide murein units (uncrosslinked, middle of chain) [periplasm] → H+ [cytosol] + Undecaprenyl diphosphate [cytosol] + Three linked disacharide pentapeptide murein units (uncrosslinked, middle of chain) [periplasm]. Murein polymerizing transglycosylase 2 (three linked units), encoded by WP_012110766.1 or (WP_012110766.1 and WP_012112462.1).
- Three linked disacharide pentapeptide murein units (uncrosslinked, middle of chain) → 2 D-Alanine + Three disacharide linked murein units (pentapeptide crosslinked tetrapeptide (A2pm->D-ala) tetrapeptide corsslinked tetrapeptide (A2pm->D-ala)) (middle of chain) in the periplasm. Murein crosslinking transpeptidase 1A:(A2pm->D-ala) (periplasm), encoded by WP_012110766.1 or WP_012111402.1.
- H2O + Three disacharide linked murein units (pentapeptide crosslinked tetrapeptide (A2pm->D-ala) tetrapeptide corsslinked tetrapeptide (A2pm->D-ala)) (middle of chain) → D-Alanine + Three disacharide linked murein units (tetrapeptide crosslinked tetrapeptide (A2pm->D-ala) & tetrapeptide corsslinked tetrapeptide (A2pm->D-ala)) (middle of chain) in the periplasm. Murein D,D-carboxypeptidase (murein5px4px4p) (periplasm) (EC 3.4.16.4), encoded by WP_012111719.1 or WP_012112038.1.

Genes: WP_012110766.1, WP_012111402.1, WP_012111719.1, WP_012112038.1, WP_012109773.1, WP_012111333.1, WP_012112209.1, WP_012112462.1

Subsystem: Murein Biosynthesis